MapMan bin: Solute transport > carrier-mediated transport > ZIP family > metal cation transporter (ZIP13)
Species: Lupinus albus
Database: MapMan bin assignment (PLAZA 5.0)
Identifier: 24.2.11.2
Parent bin: Solute transport > carrier-mediated transport > ZIP family

Genes assigned to this bin (2):
- Lalb_Chr01g0023931
- Lalb_Chr07g0195761
